# Regulation of actin cytoskeleton - Alligator sinensis (Chinese alligator)
KEGG pathway asn04810
Organism: Alligator sinensis (Chinese alligator) (Eukaryotes > Animals > Reptiles > Crocodylia)
Genes are placed on KEGG's reference pathway by orthology. The organism may not use every step.
Class: Cellular Processes > Cell motility

## Interactions and regulation (reference wiring, genes placed by orthology)
- 1-Acyl-sn-glycerol 3-phosphate activates LPAR1 group (LPAR1, LPAR2, LPAR4, LPAR5, 112551204 [LPAR1]).
- LPAR1 group activates GNA12/GNA13.
- GNA12/GNA13 activates ARHGEF1/ARHGEF12.
- ARHGEF1/ARHGEF12 activates RHOA/102383248 [RHOA].
- RHOA/102383248 [RHOA] activates ROCK1/ROCK2 and DIAPH1/102384216 [DIAPH2].
- RHOA/102383248 [RHOA] inhibits RAC2/RAC3/102384525 [RAC1].
- RAC2/RAC3/102384525 [RAC1] activates IQGAP1/IQGAP2/IQGAP3, BAIAP2/102370588 [BAIAP2] and PAK1 group (PAK1, PAK2, PAK3, PAK4, PAK5, PAK6).
- RAC2/RAC3/102384525 [RAC1] inhibits the complex of ABI2 + NCKAP1L/NCKAP1 + CYFIP2/CYFIP1/102388374 [CYFIP].
- PAK1 group phosphorylates ARHGEF6/ARHGEF7 and LIMK1/LIMK2.
- PAK1 group inhibits MYLK2 group (MYLK2, MYLK3, MYLK, MYLK4, 102387857 [MYLK]) by phosphorylation.
- ARHGEF6/ARHGEF7 activates GIT1 and RAC2/RAC3/102384525 [RAC1].
- ARHGEF6/ARHGEF7 inhibits ARHGEF1/ARHGEF12.
- GIT1 inhibits PXN.
- MYLK2 group phosphorylates MYL2 group (MYL2, MYL5, MYL7, MYL9, 102386379 [MYL10], 102375720 [MYL12], 102375975 [MYL12], 102371005 [MYLPF]).
- LIMK1/LIMK2 inhibits CFL2/102382000 [CFL] by phosphorylation.
- The complex of ABI2 + NCKAP1L/NCKAP1 + CYFIP2/CYFIP1/102388374 [CYFIP] inhibits WASF1.
- WASF1 activates ACTR2 group (ACTR2, ACTR3B, ACTR3, ARPC1B, ARPC1A, ARPC2, ARPC3, ARPC5L, 102374021 [ARPC5]).
- BAIAP2/102370588 [BAIAP2] activates WASF2.
- WASF2 activates ACTR2 group.
- ROCK1/ROCK2 activates MYL2 group.
- ROCK1/ROCK2 phosphorylates SLC9A1, PIP5K1A group (PIP5K1A, PIP5K1C, PIP5K1B, PIP4K2C, PIP4K2A, PIP4K2B, PIKFYVE) and LIMK1/LIMK2.
- ROCK1/ROCK2 inhibits PPP1CA group (PPP1CA, PPP1CC, PPP1CB, PPP1R12A, PPP1R12B, PPP1R12C) by phosphorylation.
- PIP5K1A group is linked to VCL and ACTN4/ACTN1 via 1-Phosphatidyl-D-myo-inositol 4,5-bisphosphate/1-Phosphatidyl-1D-myo-inositol 3,4-bisphosphate.
- SLC9A1 activates EZR/RDX/MSN.
- PPP1CA group inhibits MYL2 group by dephosphorylation.
- DIAPH1/102384216 [DIAPH2] activates PFN2 group (PFN2, PFN1, PFN3, PFN4, 102372738 [PFN]).
- CXCL12 activates CXCR4.
- CXCR4 activates GNA12/GNA13.
- F2 activates F2R.
- F2R activates GNA12/GNA13.
- INS activates INSRR group (INSRR, EGFR, FGFR1, FGFR2, FGFR3, FGFR4, PDGFRA, PDGFRB).
- INSRR group activates SOS1/SOS2.
- SOS1/SOS2 activates HRAS group (HRAS, KRAS, NRAS, RRAS2, RRAS, MRAS, 112547860 [KRAS]).
- HRAS group activates BRAF/RAF1/MOS, PIK3CB group (PIK3CB, PIK3CA, PIK3CD, PIK3R2, PIK3R1, 102380057 [PIK3R1_2_3]) and ARHGEF6.
- BRAF/RAF1/MOS phosphorylates MAP2K1/MAP2K2.
- MAP2K1/MAP2K2 phosphorylates MAPK1/102375250 [ERK].
- MAPK1/102375250 [ERK] inhibits ROCK1/ROCK2 by phosphorylation.
- ARHGEF6 activates RAC2/RAC3/102384525 [RAC1].
- EGF group (EGF, FGF1, FGF2, FGF20, FGF6, FGF22, FGF16, FGF17, FGF5, FGF18, FGF8, FGF4, FGF9, FGF3, FGF10, FGF19, FGF21, FGF23, PDGFA, PDGFB, PDGFC, PDGFD) activates INSRR group.
- FN1 activates ITGA1 group (ITGA1, ITGA2, ITGA2B, ITGA3, ITGA5, ITGA6, ITGA7, ITGA8, ITGA9, ITGA10, ITGA11, ITGAV, ITGAE, ITGB1, ITGB2, ITGB3, ITGB4, ITGB5, ITGB6, ITGB7, ITGB8, 102384870 [ITGA4], 102379989 [ITGAL]).
- ITGA1 group activates SRC and the complex of CRKL/CRK + BCAR1 + PTK2.
- SRC phosphorylates ARHGAP35.
- ARHGAP35 inhibits RHOA/102383248 [RHOA].
- The complex of CRKL/CRK + BCAR1 + PTK2 activates 102372075 [DOCK1]/102377499 [DOCK1].
- 102372075 [DOCK1]/102377499 [DOCK1] activates RAC2/RAC3/102384525 [RAC1].
- Acetylcholine activates BDKRB1 group (BDKRB1, BDKRB2, CHRM1, CHRM2, CHRM3, CHRM4, CHRM5).
- BDKRB1 group activates GNG12.
- GNG12 activates FGD3 and PAK1 group.
- FGD3 activates CDC42.
- CDC42 activates PAK1 group, IQGAP1/IQGAP2/IQGAP3, 102388353 [DIAPH3] and WASL.
- 102388353 [DIAPH3] activates BAIAP2/102370588 [BAIAP2].
- BAIAP2/102370588 [BAIAP2] activates ENAH.
- WASL activates ACTR2 group.
- 102372524 [KNG]/112549141 [KNG] activates BDKRB1 group.
- C5 group (C5, C7, C8A, C8B, C8G, C9) activates AKT1/AKT2/AKT3.
- AKT1/AKT2/AKT3 activates RGCC/102381437 [RGCC] by phosphorylation.
- RGCC/102381437 [RGCC] activates RHOA/102383248 [RHOA].
- VAV2 group (VAV2, VAV3, VAV1, TIAM1) is linked to PIK3CB group via Phosphatidylinositol-3,4,5-trisphosphate.
- VAV2 group activates RAC2/RAC3/102384525 [RAC1].
- APC2/APC activates SPATA13/ARHGEF4.
- SPATA13/ARHGEF4 activates RAC2/RAC3/102384525 [RAC1].
- ACTG1 group (ACTG1, ACTBL2, ACTB, 102370707 [ACTB_G1], 102380881 [ACTB_G1]) binds ACTR2 group.
- CYRIB/CYRIA/102385908 [CYRI] inhibits RAC2/RAC3/102384525 [RAC1].
- ACTG1 group binds CFL2/102382000 [CFL], PFN2 group and TMSB4X/102379609 [TMSB4].
- SSH3/SSH1/SSH2 dephosphorylates CFL2/102382000 [CFL].
- MYH9 group (MYH9, MYH11, MYH10, 102371226 [MYH9s]) binds ACTG1 group and MYL2 group.
- VCL is linked to PIP5K1A group via 1-Phosphatidyl-D-myo-inositol 4,5-bisphosphate/1-Phosphatidyl-1D-myo-inositol 3,4-bisphosphate.
- PIP5K1A group inhibits SCIN/GSN.

## Genes
- PIP5K1A (102371844): phosphatidylinositol 4-phosphate 5-kinase type-1 alpha isoform X1 [K00889; EC 2.7.1.68]
- PIP5K1C (102381237): phosphatidylinositol 4-phosphate 5-kinase type-1 gamma [K00889; EC 2.7.1.68]
- PIP5K1B (102388681): phosphatidylinositol 4-phosphate 5-kinase type-1 beta isoform X4 [K00889; EC 2.7.1.68]
- MYLK2 (102369318): myosin light chain kinase 2, skeletal/cardiac muscle [K00907; EC 2.7.11.18]
- MYLK3 (102371849): myosin light chain kinase 3 isoform X1 [K00907; EC 2.7.11.18]
- MYLK (102381743): myosin light chain kinase, smooth muscle isoform X3 [K00907; EC 2.7.11.18]
- MYLK4 (102384108): myosin light chain kinase family member 4 isoform X1 [K00907; EC 2.7.11.18]
- 102387857: myosin light chain kinase, smooth muscle-like isoform X1 [K00907; EC 2.7.11.18]
- PIP4K2C (102368567): phosphatidylinositol 5-phosphate 4-kinase type-2 gamma [K00920; EC 2.7.1.149]
- PIP4K2A (102371724): phosphatidylinositol 5-phosphate 4-kinase type-2 alpha isoform X1 [K00920; EC 2.7.1.149]
- PIP4K2B (102383784): phosphatidylinositol 5-phosphate 4-kinase type-2 beta [K00920; EC 2.7.1.149]
- PIKFYVE (102388365): 1-phosphatidylinositol 3-phosphate 5-kinase [K00921; EC 2.7.1.150]
- PIK3CB (102372482): phosphatidylinositol 4,5-bisphosphate 3-kinase catalytic subunit beta isoform isoform X1 [K00922; EC 2.7.1.153]
- PIK3CA (102387818): phosphatidylinositol 4,5-bisphosphate 3-kinase catalytic subunit alpha isoform [K00922; EC 2.7.1.153]
- PIK3CD (102388304): phosphatidylinositol 4,5-bisphosphate 3-kinase catalytic subunit delta isoform isoform X1 [K00922; EC 2.7.1.153]
- F2 (102370968): prothrombin isoform X2 [K01313; EC 3.4.21.5]
- APC2 (102376341): LOW QUALITY PROTEIN: adenomatous polyposis coli protein 2 [K02085]
- APC (102377654): adenomatous polyposis coli protein isoform X2 [K02085]
- PIK3R2 (102377899): phosphatidylinositol 3-kinase regulatory subunit beta isoform X1 [K02649]
- 102380057: phosphatidylinositol 3-kinase regulatory subunit gamma [K02649]
- PIK3R1 (102382060): phosphatidylinositol 3-kinase regulatory subunit alpha isoform X1 [K02649]
- HRAS (102380807): GTPase HRas [K02833]
- SOS1 (102382733): son of sevenless homolog 1 isoform X1 [K03099]
- SOS2 (102387180): LOW QUALITY PROTEIN: son of sevenless homolog 2 [K03099]
- 102372524: T-kininogen 2-like [K03898]
- 112549141: kininogen-1-like [K03898]
- F2R (102371571): proteinase-activated receptor 1 [K03914]
- BDKRB1 (112551854): B1 bradykinin receptor [K03915]
- BDKRB2 (102378640): B2 bradykinin receptor [K03916]
- C5 (102378186): complement C5 [K03994]
- C7 (102376055): complement component 7 [K03996]
- C8A (102372060): complement component 8 subunit alpha [K03997]
- C8B (102372308): complement component 8 subunit beta [K03998]
- C8G (102385353): complement component 8 subunit gamma [K03999]
- C9 (102381823): complement component 9 [K04000]
- CHRM1 (102379641): muscarinic acetylcholine receptor M1 [K04129]
- CHRM2 (102382805): muscarinic acetylcholine receptor M2 [K04130]
- CHRM3 (102377151): muscarinic acetylcholine receptor M3 [K04131]
- CHRM4 (102373825): muscarinic acetylcholine receptor M4 [K04132]
- CHRM5 (102373374): muscarinic acetylcholine receptor M5 [K04133]
- CXCR4 (102370606): C-X-C chemokine receptor type 4 [K04189]
- LPAR4 (102377038): lysophosphatidic acid receptor 4 [K04275]
- LPAR1 (102382491): lysophosphatidic acid receptor 1 isoform X1 [K04289]
- 112551204: lysophosphatidic acid receptor 1-A-like [K04289]
- LPAR2 (102369379): lysophosphatidic acid receptor 2 isoform X2 [K04291]
- GNA12 (102377286): guanine nucleotide-binding protein subunit alpha-12 [K04346]
- GNG12 (102371926): guanine nucleotide-binding protein G(I)\/G(S)\/G(O) subunit gamma-12 [K04347]
- EGF (102388605): epidermal growth factor [K04357]
- FGF20 (102367831): fibroblast growth factor [K04358]
- FGF6 (102367960): fibroblast growth factor [K04358]
- FGF22 (102368255): fibroblast growth factor [K04358]
- FGF16 (102369492): fibroblast growth factor [K04358]
- FGF17 (102371387): fibroblast growth factor [K04358]
- FGF5 (102371490): fibroblast growth factor [K04358]
- FGF18 (102374611): fibroblast growth factor [K04358]
- FGF8 (102377921): fibroblast growth factor [K04358]
- FGF4 (102378092): fibroblast growth factor [K04358]
- FGF9 (102382611): fibroblast growth factor [K04358]
- FGF3 (102384145): fibroblast growth factor [K04358]
- FGF10 (102385765): fibroblast growth factor [K04358]
- PDGFA (102386051): platelet-derived growth factor subunit A [K04359]
- EGFR (102378285): epidermal growth factor receptor isoform X1 [K04361; EC 2.7.10.1]
- FGFR1 (102386174): fibroblast growth factor receptor 1 isoform X5 [K04362; EC 2.7.10.1]
- PDGFRA (102378120): platelet-derived growth factor receptor alpha [K04363; EC 2.7.10.1]
- BRAF (102380007): serine/threonine-protein kinase B-raf [K04365; EC 2.7.11.1]
- RAF1 (102374398): RAF proto-oncogene serine/threonine-protein kinase isoform X1 [K04366; EC 2.7.11.1]
- MOS (102382426): proto-oncogene serine/threonine-protein kinase mos [K04367; EC 2.7.11.1]
- MAP2K1 (102373880): dual specificity mitogen-activated protein kinase kinase 1 [K04368; EC 2.7.12.2]
- MAP2K2 (102375508): dual specificity mitogen-activated protein kinase kinase 2 [K04369; EC 2.7.12.2]
- 102375250: glycogen synthase kinase-3 alpha-like [K04371; EC 2.7.11.24]
- MAPK1 (102376690): mitogen-activated protein kinase 1 [K04371; EC 2.7.11.24]
- 102384525: ras-related C3 botulinum toxin substrate 1 isoform X2 [K04392]
- CDC42 (102385507): cell division control protein 42 homolog isoform X1 [K04393]
- PAK1 (102367767): serine/threonine-protein kinase PAK 1 isoform X1 [K04409; EC 2.7.11.1]
- PAK2 (102385322): serine/threonine-protein kinase PAK 2 isoform X1 [K04410; EC 2.7.11.1]
- CRKL (102371723): C-crk adapter molecule crk [K04438]
- CRK (102377791): C-crk adapter molecule crk [K04438]
- AKT1 (102372104): RAC-alpha serine/threonine-protein kinase isoform X1 [K04456; EC 2.7.11.1]
- AKT2 (102388207): RAC-beta serine/threonine-protein kinase [K04456; EC 2.7.11.1]
- AKT3 (102388514): RAC-gamma serine/threonine-protein kinase isoform X2 [K04456; EC 2.7.11.1]
- RHOA (102377583): transforming protein RhoA [K04513]
- 102383248: transforming protein RhoA-like [K04513]
- ROCK1 (102377504): rho-associated protein kinase 1 isoform X1 [K04514; EC 2.7.11.39]
- INS (102378642): insulin [K04526]
- GNA13 (102376261): guanine nucleotide-binding protein subunit alpha-13 [K04639]
- INSRR (102381920): insulin receptor-related protein isoform X2 [K05086; EC 2.7.10.1]
- PDGFRB (102372962): platelet-derived growth factor receptor beta [K05089; EC 2.7.10.1]
- FGFR2 (102382394): fibroblast growth factor receptor 2 isoform X1 [K05093; EC 2.7.10.1]
- FGFR3 (102371740): fibroblast growth factor receptor 3 isoform X1 [K05094; EC 2.7.10.1]
- FGFR4 (102368985): fibroblast growth factor receptor 4 isoform X1 [K05095; EC 2.7.10.1]
- PDGFC (102378690): platelet derived growth factor C/D [K05450]
- PDGFD (102380973): platelet derived growth factor C/D [K05450]
- 102370588: LOW QUALITY PROTEIN: brain-specific angiogenesis inhibitor 1-associated protein 2-like [K05627]
- BAIAP2 (102370829): brain-specific angiogenesis inhibitor 1-associated protein 2 [K05627]
- ACTG1 (102368398): actin, cytoplasmic 2 isoform X1 [K05692]
- 102370707: actin, cytoplasmic type 5-like [K05692]
- ACTBL2 (102379762): beta-actin-like protein 2 isoform X1 [K05692]
- 102380881: actin, cytoplasmic type 5 [K05692]
- ACTB (102386754): actin, cytoplasmic 1 [K05692]
- ACTN4 (102378883): alpha-actinin-4 isoform X1 [K05699]
- ACTN1 (102381557): alpha-actinin-1 isoform X1 [K05699]
- VCL (102378257): vinculin isoform X2 [K05700]
- SRC (102371874): proto-oncogene tyrosine-protein kinase Src isoform X1 [K05704; EC 2.7.10.2]
- FN1 (102381879): fibronectin isoform X1 [K05717]
- 102379989: LOW QUALITY PROTEIN: integrin alpha-L [K05718]
- ITGB1 (102383871): integrin beta-1 isoform X1 [K05719]
- FGD3 (102371453): FYVE, RhoGEF and PH domain containing 3 [K05722]
- PTK2 (102375664): focal adhesion kinase 1 isoform X11 [K05725; EC 2.7.10.2]
- BCAR1 (102387422): breast cancer anti-estrogen resistance 1 [K05726]
- ARHGEF6 (102379973): rho guanine nucleotide exchange factor 6 isoform X1 [K05729]
- VAV2 (102367839): guanine nucleotide exchange factor VAV [K05730]
- VAV3 (102371823): guanine nucleotide exchange factor VAV [K05730]
- VAV1 (102381892): guanine nucleotide exchange factor VAV [K05730]
- TIAM1 (102385589): T-lymphoma invasion and metastasis-inducing protein 1 [K05731]
- ARHGAP35 (102373593): rho GTPase-activating protein 35 [K05732]
- PAK3 (102383228): LOW QUALITY PROTEIN: serine/threonine-protein kinase PAK 3 [K05733; EC 2.7.11.1]
- PAK4 (102373773): serine/threonine-protein kinase PAK 4 [K05734; EC 2.7.11.1]
- PAK6 (102376676): serine/threonine-protein kinase PAK 6 [K05735; EC 2.7.11.1]
- PAK5 (102376998): serine/threonine-protein kinase PAK 5 isoform X1 [K05736; EC 2.7.11.1]
- GIT1 (102373274): ARF GTPase-activating protein GIT1 [K05737]
- DIAPH1 (102386805): protein diaphanous homolog 1 isoform X1 [K05740]
- 102384216: protein diaphanous homolog 2 [K05741]
- SLC9A1 (102370779): sodium\/hydrogen exchanger 1 [K05742]
- LIMK1 (102377214): LIM domain kinase 1 isoform X1 [K05743; EC 2.7.11.1]
- LIMK2 (102373879): LIM domain kinase 2 isoform X2 [K05744; EC 2.7.11.1]
- 102388353: protein diaphanous homolog 3 [K05745]
- ENAH (102369353): enabled [K05746]
- WASF2 (102369808): LOW QUALITY PROTEIN: wiskott-Aldrich syndrome protein family member 2 [K05748]
- CYFIP2 (102374475): cytoplasmic FMR1-interacting protein 2 [K05749]
- CYFIP1 (102385086): LOW QUALITY PROTEIN: cytoplasmic FMR1-interacting protein 1 [K05749]
- 102388374: cytoplasmic FMR1-interacting protein 2 [K05749]
- NCKAP1L (102378492): NCK-associated protein 1 [K05750]
- NCKAP1 (102384278): NCK-associated protein 1 [K05750]
- ABI2 (102377624): abl interactor 2 [K05751]
- WASF1 (102368676): wiskott-Aldrich syndrome protein family member 1 isoform X1 [K05753]
- 102374021: actin-related protein 2/3 complex subunit 5 [K05754]
- ARPC5L (102381366): actin-related protein 2/3 complex subunit 5-like protein [K05754]
- ARPC3 (102376990): actin-related protein 2/3 complex subunit 3 [K05756]
- ARPC1B (102385430): actin-related protein 2/3 complex subunit 1B [K05757]
- ARPC1A (102385672): actin-related protein 2/3 complex subunit 1A [K05757]
- ARPC2 (102388556): actin-related protein 2/3 complex subunit 2 [K05758]
- 102372738: profilin-1-like [K05759]
- PFN2 (102373024): profilin-2 [K05759]
- PFN1 (102377989): profilin-1 [K05759]
- PFN3 (102380160): profilin-3 [K05759]
- PFN4 (102387357): profilin-4 isoform X1 [K05759]
- PXN (102387837): paxillin [K05760]
- RDX (102376401): radixin isoform X1 [K05762]
- MSN (102374721): moesin isoform X1 [K05763]
- TMSB4X (102372878): thymosin beta-4 [K05764]
- 102379609: thymosin beta-11-like isoform X2 [K05764]
- 102382000: cofilin-1-like [K05765]
- CFL2 (102383164): cofilin-2 [K05765]
- SSH3 (102368230): protein phosphatase Slingshot homolog 3 isoform X1 [K05766; EC 3.1.3.16, 3.1.3.48]
- SSH1 (102370748): protein phosphatase Slingshot homolog 1 isoform X1 [K05766; EC 3.1.3.16, 3.1.3.48]
- SSH2 (102371256): protein phosphatase Slingshot homolog 2 isoform X2 [K05766; EC 3.1.3.16, 3.1.3.48]
- IQGAP2 (102370483): ras GTPase-activating-like protein IQGAP2 isoform X1 [K05767]
- IQGAP3 (102385543): ras GTPase-activating-like protein IQGAP3 [K05767]
- SCIN (102381563): adseverin isoform X1 [K05768]
- GSN (102384255): gelsolin isoform X1 [K05768]
- SPATA13 (102381110): spermatogenesis-associated protein 13 isoform X4 [K05769]
- ARHGEF4 (102382524): rho guanine nucleotide exchange factor 4 isoform X2 [K05769]
- PPP1CA (102373171): serine/threonine-protein phosphatase PP1-alpha catalytic subunit [K06269; EC 3.1.3.16]
- PPP1CC (102375415): serine/threonine-protein phosphatase PP1-gamma catalytic subunit [K06269; EC 3.1.3.16]
- PPP1CB (102383008): serine/threonine-protein phosphatase PP1-beta catalytic subunit isoform X1 [K06269; EC 3.1.3.16]
- PPP1R12A (102381466): protein phosphatase 1 regulatory subunit 12A [K06270]
- ITGB2 (102383861): integrin beta-2 [K06464]
- ITGA2B (102372475): integrin alpha-IIb isoform X1 [K06476]
- ITGA1 (102378753): integrin alpha-1 isoform X2 [K06480]
- ITGA2 (102382534): integrin alpha-2 [K06481]
- ITGA3 (102379676): integrin alpha-3 [K06482]
- 102384870: integrin alpha-4 [K06483]
- ITGA5 (102382434): LOW QUALITY PROTEIN: integrin alpha-5 [K06484]
- ITGA6 (102384271): integrin alpha-6 isoform X1 [K06485]
- ITGAV (102388058): integrin alpha-V isoform X1 [K06487]
- ITGB3 (102372699): integrin beta-3 isoform X1 [K06493]
- ITGAE (102372914): integrin alpha-E [K06524]
- ITGB4 (102379093): integrin beta-4 isoform X1 [K06525]
- ITGA7 (102374848): LOW QUALITY PROTEIN: integrin alpha-7 [K06583]
- ITGA8 (102385374): LOW QUALITY PROTEIN: integrin alpha-8 [K06584]
- ITGA9 (102380208): integrin alpha-9 [K06585]
- ITGA10 (102383820): integrin alpha-10 [K06586]
- ITGA11 (102379146): integrin alpha-11 isoform X1 [K06587]
- ITGB5 (102373539): integrin beta-5 [K06588]
- ITGB6 (102376186): integrin beta-6 isoform X1 [K06589]
- ITGB7 (102378313): integrin beta-7 [K06590]
- ITGB8 (102380004): integrin beta-8 isoform X1 [K06591]
- ARHGEF12 (102372630): rho guanine nucleotide exchange factor 12 isoform X2 [K07532]
- KRAS (102373235): GTPase KRas [K07827]
- 112547860: GTPase HRas-like [K07827]
- NRAS (102382019): GTPase NRas [K07828]
- RRAS2 (102371276): ras-related protein R-Ras2 isoform X1 [K07830]
- RRAS (102381265): ras-related protein R-Ras isoform X2 [K07830]
- MRAS (102376534): ras-related protein M-Ras isoform X1 [K07831]
- RAC2 (102388854): Ras-related C3 botulinum toxin substrate 2 [K07860]
- RAC3 (102384004): Ras-related C3 botulinum toxin substrate 3 [K07861]
- EZR (102383860): ezrin isoform X1 [K08007]
- LPAR5 (102383882): lysophosphatidic acid receptor 5 [K08390]
- CXCL12 (102387717): C-X-C motif chemokine 12 [K10031]
- MYL2 (102375176): myosin regulatory light chain 2, ventricular\/cardiac muscle isoform [K10351]
- 102371226: LOW QUALITY PROTEIN: myosin-10-like [K10352]
- MYH9 (102371825): myosin-9 [K10352]
- MYH11 (102375545): myosin-11 isoform X2 [K10352]
- MYH10 (102384397): myosin-10 isoform X1 [K10352]
- PPP1R12B (102387200): protein phosphatase 1 regulatory subunit 12B [K12329]
- ARHGEF1 (102387901): LOW QUALITY PROTEIN: rho guanine nucleotide exchange factor 1 [K12330]
- MYL5 (102369711): myosin light chain 5 [K12753]
- MYL7 (102382424): myosin regulatory light chain 2, atrial isoform isoform X1 [K12754]
- MYL9 (102381896): myosin regulatory light polypeptide 9 [K12755]
- 102386379: myosin regulatory light chain 2B, cardiac muscle isoform [K12756]
- 102375720: myosin regulatory light chain 2, smooth muscle minor isoform-like isoform X2 [K12757]
- 102375975: myosin regulatory light chain 2, smooth muscle minor isoform isoform X1 [K12757]
- 102371005: myosin regulatory light chain 2, skeletal muscle isoform [K12758]
- 102372075: dedicator of cytokinesis protein 1 [K13708]
- 102377499: dedicator of cytokinesis protein 1 isoform X1 [K13708]
- ARHGEF7 (102369101): rho guanine nucleotide exchange factor 7 isoform X8 [K13710]
- IQGAP1 (102381745): ras GTPase-activating-like protein IQGAP1 isoform X2 [K16848]
- ACTR2 (102373979): actin-related protein 2 isoform X2 [K17260]
- PDGFB (102371668): platelet-derived growth factor subunit B [K17386]
- ROCK2 (102371812): rho-associated protein kinase 2 isoform X1 [K17388; EC 2.7.11.39]
- PPP1R12C (102380217): protein phosphatase 1 regulatory subunit 12C [K17457]
- FGF1 (102367772): fibroblast growth factor 1 [K18496]
- FGF2 (102385563): fibroblast growth factor 2 [K18497]
- ACTR3B (102379829): actin-related protein 3B isoform X1 [K18584]
- ACTR3 (102385900): actin-related protein 3 [K18584]
- FGF23 (102370401): fibroblast growth factor 23 [K22428]
- FGF21 (102386963): fibroblast growth factor 21 [K22429]
- FGF19 (102378328): fibroblast growth factor 19 [K22603]
- WASL (102383791): neural Wiskott-Aldrich syndrome protein [K23612]
- 102381437: regulator of cell cycle RGCC [K26108]
- RGCC (102387410): regulator of cell cycle RGCC [K26108]
- CYRIB (102368612): CYFIP-related Rac1 interactor [K27976]
- CYRIA (102383275): CYFIP-related Rac1 interactor [K27976]
- 102385908: CYFIP-related Rac1 interactor [K27976]
